Organism: Rattus norvegicus

Receptors in cell-cell communication lists:
Fgfr1 (Fibroblast growth factor receptor 1): listed by ConnectomeDB2025; inferred from the human pair; PMID 7592624, 8663044
Fgfr2: listed by ConnectomeDB2025; inferred from the human pair; PMID 7592624, 8663044
Fgfrl1 (Fibroblast growth factor receptor-like 1): listed by ConnectomeDB2025; inferred from the human pair; PMID 19920134

Ligand: Fgf3